Organism: Garciella nitratireducens DSM 15102. Proteins placed by automatic annotation (unreviewed entries).

Sub-pathway: ppGpp from GTP
Step 1 of 2: GTP diphosphokinase (EC 2.7.6.5). Genes: SAMN02745973_00273 (A0A1T4K147)
  GTP + ATP = guanosine 3'-diphosphate 5'-triphosphate + AMP [RHEA:22088]

Not placed at a step:
Other members. Genes: SAMN02745973_00569 (A0A1T4KJP6)

Pathway: ppGpp biosynthesis (purine metabolism) in Garciella nitratireducens DSM 15102.
